Glycolysis in Aliishimia ponticola

Class: Carbohydrate degradation. Proteins placed by automatic annotation (unreviewed entries).

Sub-pathway: D-glyceraldehyde 3-phosphate and glycerone phosphate from D-glucose
Step 2 of 4: glucose-6-phosphate isomerase (EC 5.3.1.9). Genes: pgi (E4Z66_03240, A0A4S4NJY1)
  alpha-D-glucose 6-phosphate = beta-D-fructose 6-phosphate [RHEA:11816]
Step 4 of 4: fructose-bisphosphate aldolase (EC 4.1.2.13). Genes: E4Z66_14325 (A0A4S4NDS3)
  beta-D-fructose 1,6-bisphosphate = D-glyceraldehyde 3-phosphate + dihydroxyacetone phosphate [RHEA:14729]

Sub-pathway: D-glyceraldehyde 3-phosphate from glycerone phosphate
Step 1 of 1: triose-phosphate isomerase (EC 5.3.1.1). Genes: tpiA (E4Z66_04485, A0A4S4NGR3)
  D-glyceraldehyde 3-phosphate = dihydroxyacetone phosphate [RHEA:18585]

Sub-pathway: pyruvate from D-glyceraldehyde 3-phosphate
Step 2 of 5: phosphoglycerate kinase (EC 2.7.2.3). Genes: pgk (E4Z66_01780, A0A4S4NI05)
  (2R)-3-phosphoglycerate + ATP = (2R)-3-phospho-glyceroyl phosphate + ADP [RHEA:14801]
Step 3 of 5: phosphoglycerate mutase (2,3-diphosphoglycerate-dependent) (EC 5.4.2.11); phosphoglycerate mutase (2,3-diphosphoglycerate-independent) (EC 5.4.2.12). Genes: gpmI (E4Z66_15700, A0A4S4N9H8)
  (2R)-2-phosphoglycerate = (2R)-3-phosphoglycerate [RHEA:15901]
Step 4 of 5: phosphopyruvate hydratase (EC 4.2.1.11). Genes: eno (E4Z66_04580, A0A4S4NKL3)
  (2R)-2-phosphoglycerate = phosphoenolpyruvate + H2O [RHEA:10164]
Step 5 of 5: pyruvate kinase (EC 2.7.1.40). Genes: pyk (E4Z66_07605, A0A4S4NBM3)
  pyruvate + ATP = phosphoenolpyruvate + ADP + H(+) [RHEA:18157]

Not placed at a step:
Other members. Genes: E4Z66_03720 (A0A4S4NK63)
